One subsystem of Gut microbiome atlas model msp_0316, a genome-scale metabolic model of unclassified Parabacteroides (metagenomic species pangenome msp_0316): 4 reactions.
The model file names no subsystems; reactions are grouped by the subsystem or pathway that their identifiers have in BiGG, VMH, KEGG or MetaCyc, so a group may be only a fragment of its pathway.

1. 3'-Phospho-5'-adenylyl sulfate 3'(2')-phosphohydrolase, EC 3.1.3.7
   H2O + 3-phosphoadenylylsulfate -> Phosphate + H+ + APS  (cytosol)

2. Sulfur:oxygen oxidoreductase, EC 1.13.11.18
   H2O + O2 + S -> H+ + Sulfite  (cytosol)

3. hydrogen-sulfide:NADP+ oxidoreductase, EC 1.8.1.2, 1.8.2.2
   3 NADPH + 4 H+ + Sulfite -> 3 H2O + 3 NADP + H2S  (cytosol)

4. thiosulfate:6-decylubiquinone oxidoreductase, EC 1.8.5.2
   2 H+ + 2 H2S2O3 + Decylubiquinone <-> Tetrathionate + Decylubiquinol  (cytosol)

Subsystem: Sulfur metabolism